AGORA2 Bacteroides pyogenes DSM20611: NAD metabolism
Organism: Bacteroides pyogenes DSM20611
17 reactions and 15 genes.

reaction | equation | compartment | EC | gene rule | PMID
L-aspartate oxidase | L-aspartate + H2O + O2 → Hydrogen peroxide + Ammonium + Oxaloacetate | cytosol | 1.4.3.16 | g.207059.CDS.1417 | -
L-aspartate oxidase | L-aspartate + O2 → Hydrogen peroxide + H+ + Iminoaspartate | cytosol | 1.4.3.16 | g.207059.CDS.1417 | -
quinolinate synthase | Dihydroxyacetone phosphate + Iminoaspartate → 2 H2O + phosphate + quinolinate(2-) | cytosol | 4.1.99.- | g.207059.CDS.66 | -
Nicotinate-Nucleotide Diphosphorylase (Carboxylating) | 2 H+ + 5-Phospho-alpha-D-ribose 1-diphosphate + quinolinate(2-) → CO2 + Nicotinate D-ribonucleotide + Diphosphate | cytosol | 2.4.2.19 | g.207059.CDS.2885 or g.207059.CDS.366 | -
Nicotinate-Nucleotide Adenylyltransferase | ATP + H+ + Nicotinate D-ribonucleotide → Deamino-NAD+ + Diphosphate | cytosol | 2.7.7.1, 2.7.7.18 | g.207059.CDS.1583 or g.207059.CDS.1583 | -
NAD synthase (nh3) | ATP + Deamino-NAD+ + Ammonium → AMP + H+ + NAD+ + Diphosphate | cytosol | 6.3.1.5, 6.3.5.1 | g.207059.CDS.516 | -
NAD Synthase (Glutamine-Hydrolysing) | ATP + Deamino-NAD+ + L-glutamine + H2O → AMP + L-glutamate + H+ + NAD+ + Diphosphate | cytosol | 6.3.5.1 | g.207059.CDS.516 | -
Nicotinate-nucleotide dimethylbenzimidazole phosphoribosyltransferase | 5,6-Dimethylbenzimidazole + Nicotinate D-ribonucleotide → N1-(5-Phospho-alpha-D-ribosyl)-5,6-dimethylbenzimidazole + H+ + Nicotinate | cytosol | 2.4.2.21 | g.207059.CDS.1903 | -
NAPRTase | H+ + Nicotinate + 5-Phospho-alpha-D-ribose 1-diphosphate → Nicotinate D-ribonucleotide + Diphosphate | cytosol | 2.4.2.11 | g.207059.CDS.300 | -
Nicotinate D-Ribonucleotide Phosphohydrolase | H2O + Nicotinate D-ribonucleotide → Nicotinate D-ribonucleoside + phosphate | cytosol | 3.1.3.-, 3.1.3.5 | g.207059.CDS.2140 or g.207059.CDS.1596 or g.207059.CDS.1146 | -
nucleotide phosphatase | H+ + Nicotinate + alpha-D-Ribose 1-phosphate ⇌ Nicotinate D-ribonucleoside + phosphate | cytosol | 2.4.2.1 | g.207059.CDS.293 or g.207059.CDS.1510 | -
NAD Kinase | ATP + NAD+ → ADP + H+ + NADP+ | cytosol | 2.7.1.23 | g.207059.CDS.1716 | -
NAD kinase (dTTP) | dTTP + NAD+ → dTDP + H+ + NADP+ | cytosol | 2.7.1.23 | g.207059.CDS.1716 | -
nicotinamide-nucleotide adenylyltransferase | ATP + H+ + NMN → NAD+ + Diphosphate | cytosol | 2.7.7.1, 2.7.7.18 | g.207059.CDS.1583 | -
NMN phosphatase | ADP + H+ + NMN → ATP + N-Ribosylnicotinamide | cytosol | 3.1.3.2 | g.207059.CDS.2542 | -
Purine-Nucleoside Phosphorylase | phosphate + N-Ribosylnicotinamide ⇌ H+ + Nicotinamide + alpha-D-Ribose 1-phosphate | cytosol | 2.4.2.-, 2.4.2.1 | g.207059.CDS.293 or g.207059.CDS.1510 | -
nicotinamidase | H2O + Nicotinamide → Nicotinate + Ammonium | cytosol | 3.5.1.19 | - | -

Genes: g.207059.CDS.1417, g.207059.CDS.1716, g.207059.CDS.516, g.207059.CDS.300, g.207059.CDS.1583, g.207059.CDS.2542, g.207059.CDS.1903, g.207059.CDS.2885, g.207059.CDS.366, g.207059.CDS.293, g.207059.CDS.1510, g.207059.CDS.2140, g.207059.CDS.1596, g.207059.CDS.1146, g.207059.CDS.66